MapMan bin: Carbohydrate metabolism > gluconeogenesis > phosphoenolpyruvate carboxykinase
Species: Dioscorea dumetorum
Database: MapMan bin assignment (PLAZA 5.0)
Identifier: 3.10.1
Parent bin: Carbohydrate metabolism > gluconeogenesis

Genes assigned to this bin (1):
- DDU914G0103
